Organism: Homo sapiens

Predicted complexes listed under this subunit:
STUM, MIMS2 [hu.MAP3]
RETREG3, MIMS2 [hu.MAP]
TSPAN5, ASPNAT, TMEM186, MIMS2, SNX25 [hu.MAP3]

Subunit: FAM210B